# Autophagy - other - Natator depressus (flatback sea turtle)
KEGG pathway nds04136
Organism: Natator depressus (flatback sea turtle) (Eukaryotes > Animals > Reptiles > Testudines)
Projected from a reference pathway through KEGG orthologs, so not all of it need apply to this organism.
Only part of this genome's gene assignments is listed here.
Class: Cellular Processes > Transport and catabolism

Autophagy is a degradative pathway for the removal of cytoplasmic materials in eukaryotic cells, and is characterized by the formation of a double-membrane structure called the autophagosome, either in a housekeeping capacity or during stress and senescence. The process of autophagy could be divided into several stages: induction, vesicle nucleation, elongation and closure, and fusion and digestion. Most essential autophagic machineries are conserved throughout eukaryotes (see map04140 for animals and map04138 for fungi). This map is for other eukaryotes including plants and protists, where autophagy related genes (ATGs) play similar roles in the life cycle. However, autophagy has been relatively less studied in lower eukaryotes.

## Interactions and regulation (reference wiring, genes placed by orthology)
  RPTOR binds MTOR.
  MTOR binds MLST8.
  The complex of RPTOR + MTOR + MLST8 inhibits the complex of ULK2 + ATG13 + ATG101 by phosphorylation.
  The complex of RPTOR + MTOR + MLST8 activates IGBP1.
  IGBP1 activates PPP2CB/141991963 [PPP2C].
  PPP2CB/141991963 [PPP2C] inhibits the complex of ULK2 + ATG13 + ATG101 by dephosphorylation.
  ULK2 activates ATG13.
  ATG13 binds ATG101.
  PIK3C3 activates 1-Phosphatidyl-D-myo-inositol by phosphorylation.
  ATG10 activates ATG12.
  ATG5 binds ATG12.
  ATG16L1 binds the complex of ATG12 + ATG5.
  The complex of ATG16L1 + ATG12 + ATG5 indirectly activates GABARAPL1/GABARAP/GABARAPL2.
  The complex of ATG16L1 + ATG12 + ATG5 activates ATG3.
  ATG3 activates GABARAPL1/GABARAP/GABARAPL2.
  ATG4D group (ATG4D, ATG4C, ATG4A, ATG4B) activates GABARAPL1/GABARAP/GABARAPL2.
  ATG4D group inhibits the complex of GABARAPL1/GABARAP/GABARAPL2 + Phosphatidylethanolamine.
  ATG7 activates ATG12 and GABARAPL1/GABARAP/GABARAPL2.

## Genes
  PIK3C3 (141987187): phosphatidylinositol 3-kinase [K00914; EC 2.7.1.137]
  PPP2CB (141986153): serine/threonine-protein phosphatase 2A catalytic subunit [K04382; EC 3.1.3.16]
  141991963: serine/threonine-protein phosphatase 2A catalytic subunit [K04382; EC 3.1.3.16]
  MTOR (141974392): serine/threonine-protein kinase mTOR [K07203; EC 2.7.11.1]
  RPTOR (141997966): regulatory associated protein of mTOR [K07204]
  MLST8 (141994712): target of rapamycin complex subunit LST8 [K08266]
  ULK2 (142000187): serine/threonine-protein kinase ULK2 [K08269; EC 2.7.11.1]
  ATG13 (141989097): autophagy-related protein 13 [K08331]
  PIK3R4 (141982965): phosphoinositide-3-kinase, regulatory subunit 4 [K08333; EC 2.7.11.1]
  BECN1 (141978526): beclin [K08334]
  ATG12 (141987557): ubiquitin-like protein ATG12 [K08336]
  ATG7 (141990677): ubiquitin-like modifier-activating enzyme ATG7 [K08337]
  ATG5 (141984796): autophagy-related protein 5 [K08339]
  GABARAPL1 (141974831): GABA(A) receptor-associated protein [K08341]
  GABARAP (141978853): GABA(A) receptor-associated protein [K08341]
  GABARAPL2 (141996745): GABA(A) receptor-associated protein [K08341]
  ATG4D (141975008): cysteine protease ATG4 [K08342; EC 3.4.22.-]
  ATG4C (141992471): cysteine protease ATG4 [K08342; EC 3.4.22.-]
  ATG4A (141993151): cysteine protease ATG4 [K08342; EC 3.4.22.-]
  ATG4B (141994123): cysteine protease ATG4 [K08342; EC 3.4.22.-]
  ATG3 (141999941): ubiquitin-like-conjugating enzyme ATG3 [K08343]
  IGBP1 (141994257): immunoglobulin-binding protein 1 [K17606]
  ATG10 (141987456): ubiquitin-like-conjugating enzyme ATG10 [K17888]
  ATG16L1 (141994057): autophagy-related protein 16-1 [K17890]
  ATG2B (141989468): autophagy-related protein 2 [K17906]
  ATG2A (141990601): autophagy-related protein 2 [K17906]
  ATG9A (141995695): autophagy-related protein 9 [K17907]
  WIPI2 (141994795): autophagy-related protein 18 [K17908]
  WIPI1 (141998926): autophagy-related protein 18 [K17908]
  ATG101 (141974936): autophagy-related protein 101 [K19730]
